Organism: Triticum aestivum
Source: MapMan bin assignment (PLAZA 5.0)

Preprophase microtubule organization (57):
- LOC100125711 (serine/threonine-protein phosphatase PP2A-4 catalytic subunit)
- LOC101669863 (serine/threonine-protein phosphatase 2A 65 kDa regulatory subunit A)
- LOC123044277 (protein LONGIFOLIA 1)
- LOC123045116 (protein LONGIFOLIA 1)
- LOC123045655 (kinesin-like protein KIN-14N)
- LOC123045982 (CLIP-associated protein)
- LOC123046864 (kinesin-like protein KIN-14H)
- LOC123052159 (protein LONGIFOLIA 1)
- LOC123052953 (protein LONGIFOLIA 1)
- LOC123053527 (kinesin-like protein KIN-14N)
- LOC123053856 (CLIP-associated protein)
- LOC123054704 (kinesin-like protein KIN-14H)
- LOC123058641 (microtubule-binding protein TANGLED1)
- LOC123062412 (protein MOR1)
- LOC123071190 (protein MOR1)
- LOC123079552 (protein MOR1)
- LOC123084802 (serine/threonine-protein phosphatase PP2A-4 catalytic subunit)
- LOC123085923 (protein ABERRANT POLLEN TRANSMISSION 1)
- LOC123087282 (protein SABRE)
- LOC123090670 (protein SABRE)
- LOC123092135 (protein ABERRANT POLLEN TRANSMISSION 1)
- LOC123093285 (serine/threonine-protein phosphatase PP2A-4 catalytic subunit)
- LOC123093513 (microtubule-binding protein TANGLED1)
- LOC123095685 (protein SABRE)
- LOC123097395 (protein ABERRANT POLLEN TRANSMISSION 1)
- LOC123103251 (protein TONNEAU 1b)
- LOC123103357 (serine/threonine-protein phosphatase 2A 65 kDa regulatory subunit A)
- LOC123104209 (serine/threonine-protein phosphatase PP2A-2 catalytic subunit)
- LOC123105519 (serine/threonine-protein phosphatase PP2A-2 catalytic subunit)
- LOC123111440 (protein TONNEAU 1b)
- LOC123112457 (serine/threonine-protein phosphatase PP2A-2 catalytic subunit)
- LOC123112657 (probable serine/threonine-protein phosphatase 2A regulatory subunit B'' subunit TON2)
- LOC123113826 (serine/threonine-protein phosphatase PP2A-2 catalytic subunit)
- LOC123120568 (protein TONNEAU 1b)
- LOC123120841 (serine/threonine-protein phosphatase 2A 65 kDa regulatory subunit A)
- LOC123121968 (serine/threonine-protein phosphatase PP2A-2 catalytic subunit)
- LOC123123332 (serine/threonine-protein phosphatase PP2A-2 catalytic subunit)
- LOC123127303 (serine/threonine-protein phosphatase PP2A-3 catalytic subunit)
- LOC123127764 (CLIP-associated protein)
- LOC123131337 (CLIP-associated protein)
- LOC123136978 (serine/threonine-protein phosphatase PP2A-3 catalytic subunit)
- LOC123137474 (CLIP-associated protein)
- LOC123139685 (CLIP-associated protein-like)
- LOC123144383 (serine/threonine-protein phosphatase PP2A-3 catalytic subunit)
- LOC123144837 (CLIP-associated protein)
- LOC123146131 (CLIP-associated protein)
- LOC123148061 (serine/threonine-protein phosphatase PP2A-1 catalytic subunit-like)
- LOC123159974 (serine/threonine-protein phosphatase PP2A-1 catalytic subunit)
- LOC123170206 (serine/threonine-protein phosphatase PP2A-1 catalytic subunit)
- LOC123180504 (probable serine/threonine-protein phosphatase 2A regulatory subunit B'' subunit TON2)
- LOC123182222 (microtubule-binding protein TANGLED1)
- LOC123188013 (protein LONGIFOLIA 1)
- LOC123188851 (protein LONGIFOLIA 1)
- LOC123189418 (kinesin-like protein KIN-14N)
- LOC123189729 (CLIP-associated protein)
- LOC123190555 (kinesin-like protein KIN-14H)
- LOC123191212 (probable serine/threonine-protein phosphatase 2A regulatory subunit B'' subunit TON2)

Formation (55):
LOC101290615, LOC123043368, LOC123045004, LOC123051225, LOC123051973, LOC123052865, LOC123059723, LOC123060377, LOC123067018, LOC123067088, LOC123067382, LOC123068906, LOC123069452, LOC123075987, LOC123077434, LOC123081585, LOC123086944, LOC123087096, LOC123088203, LOC123090865, LOC123091032, LOC123093268, LOC123093765, LOC123095883, LOC123096037,
LOC123099001, LOC123100276, LOC123101923, LOC123105448, LOC123105493, LOC123105940, LOC123113791, LOC123116092, LOC123119024, LOC123121329, LOC123127423, LOC123128083, LOC123135131, LOC123137238, LOC123144463, LOC123144490, LOC123144932, LOC123151297, LOC123156394, LOC123164158, LOC123180028, LOC123181636, LOC123182968, LOC123183008, LOC123187188,
LOC123187491, LOC123188753, TraesCS1D03G0486600, TraesCS5D03G1016800, TraesCS7D03G0137200

Phragmoplast microtubule organization (48):
LOC123043593, LOC123044045, LOC123047167, LOC123047357, LOC123051460, LOC123051923, LOC123054400, LOC123054974, LOC123061014, LOC123061848, LOC123066856, LOC123069585, LOC123070541, LOC123078070, LOC123078951, LOC123097916, LOC123102379, LOC123105039, LOC123110558, LOC123113334, LOC123119569, LOC123122834, LOC123122847, LOC123128909, LOC123139498,
LOC123142122, LOC123145314, LOC123146065, LOC123148490, LOC123150499, LOC123155633, LOC123156678, LOC123163685, LOC123164756, LOC123175690, LOC123181235, LOC123187398, LOC123187802, LOC123190825, TraesCS2A03G0691700, TraesCS2A03G1037900, TraesCS2B03G1159000, TraesCS2D03G0826000, TraesCS6A03G0751500, TraesCS6D03G0441200, TraesCS7A03G0897000, TraesCS7B03G0400900, TraesCS7D03G0263800

Phragmoplast disassembly (40):
- TraesCS5A03G0944900
- LOC123113379 (kinesin-like protein KIN-7A)
- LOC123079374 (katanin p80 WD40 repeat-containing subunit B1 homolog KTN80.2)
- LOC123055210 (katanin p80 WD40 repeat-containing subunit B1 homolog KTN80.4)
- LOC123136160 (kinesin-like protein KIN-7A)
- TraesCS2A03G1289600
- LOC123078961 (katanin p60 ATPase-containing subunit A1)
- LOC123123418 (mitogen-activated protein kinase 6)
- LOC123156822 (mitogen-activated protein kinase 1)
- LOC123062245 (katanin p80 WD40 repeat-containing subunit B1 homolog KTN80.1)
- LOC123093521 (mitogen-activated protein kinase kinase 1)
- LOC123151445 (mitogen-activated protein kinase kinase 2)
- TraesCS1D03G0386300
- LOC123103656 (mitogen-activated protein kinase kinase kinase NPK1)
- LOC123046882 (katanin p80 WD40 repeat-containing subunit B1 homolog KTN80.4)
- LOC123097815 (mitogen-activated protein kinase 5)
- LOC123147265 (mitogen-activated protein kinase 2)
- LOC123098798 (mitogen-activated protein kinase kinase 1)
- LOC123088038 (mitogen-activated protein kinase kinase 2)
- LOC123049193 (mitogen-activated protein kinase 6)
- LOC543088 (mitogen-activated protein kinase 1)
- LOC123159944 (mitogen-activated protein kinase 2)
- LOC123122330 (katanin p80 WD40 repeat-containing subunit B1 homolog KTN80.4)
- LOC542829 (mitogen-activated protein kinase 5)
- LOC123071001 (katanin p80 WD40 repeat-containing subunit B1 homolog KTN80.1)
- LOC100127070 (katanin p60 ATPase-containing subunit A1)
- LOC123122896 (kinesin-like protein KIN-7A)
- LOC123121435 (mitogen-activated protein kinase kinase kinase NPK1)
- LOC123167467 (mitogen-activated protein kinase 2)
- LOC123092500 (mitogen-activated protein kinase 5)
- LOC123047407 (katanin p80 WD40 repeat-containing subunit B1 homolog KTN80.3)
- LOC123111870 (mitogen-activated protein kinase kinase kinase NPK1)
- LOC123061859 (katanin p60 ATPase-containing subunit A1)
- LOC123148660 (mitogen-activated protein kinase 1)
- LOC123143672 (kinesin-like protein KIN-7A)
- LOC123135936 (mitogen-activated protein kinase kinase 2)
- LOC123132132 (kinesin-like protein KIN-7A)
- LOC123088151 (mitogen-activated protein kinase kinase 1)
- LOC123164761 (mitogen-activated protein kinase kinase 2)
- LOC123181162 (katanin p80 WD40 repeat-containing subunit B1 homolog KTN80.3)

Endoplasmic reticulum (ER) reorganisation (69):
LOC123044990, LOC123046428, LOC123047289, LOC123047341, LOC123049256, LOC123054268, LOC123055097, LOC123055273, LOC123060769, LOC123061646, LOC123061829, LOC123061978, LOC123062175, LOC123063761, LOC123064613, LOC123066474, LOC123069325, LOC123069972, LOC123070523, LOC123070677, LOC123070906, LOC123076978, LOC123077848, LOC123078436, LOC123079090,
LOC123079293, LOC123087344, LOC123087756, LOC123090589, LOC123095628, LOC123095974, LOC123097539, LOC123097635, LOC123102285, LOC123105273, LOC123110455, LOC123113533, LOC123119467, LOC123123066, LOC123127698, LOC123127755, LOC123129191, LOC123129194, LOC123132360, LOC123135254, LOC123137492, LOC123137548, LOC123140118, LOC123141132, LOC123142815,
LOC123144846, LOC123144889, LOC123146352, LOC123147857, LOC123161103, LOC123163979, LOC123180353, LOC123181981, LOC123182702, LOC123182927, LOC123188775, LOC123190164, LOC123190948, LOC543457, TraesCS1A03G0009800, TraesCS3A03G0103400, TraesCS4A03G0142800, TraesCS4A03G0293000, TraesCS4B03G0477400

MapMan bin: Cell cycle organisation > cytokinesis
Identifier: 13.4
Parent bin: Cell cycle organisation
Child terms with annotated genes: Cell cycle organisation > cytokinesis > preprophase microtubule organization (57); Cell cycle organisation > cytokinesis > cell-plate formation (55); Cell cycle organisation > cytokinesis > phragmoplast microtubule organization (48); Cell cycle organisation > cytokinesis > phragmoplast disassembly (40); Cell cycle organisation > cytokinesis > endoplasmic reticulum (ER) reorganisation (69)
